Pathway: Novobiocin biosynthesis - Tissierella sp. MB52-C2
KEGG pathway tiz00401
Organism: Tissierella sp. MB52-C2 (Prokaryotes > Bacteria > other Bacillota > Tissierella)
The steps and any description are KEGG's general ones. This genome's genes are matched to them by orthology.
Class: Metabolism > Biosynthesis of other secondary metabolites

[Reactions]
* L-Tyrosine <=> 3-(4-Hydroxyphenyl)pyruvate. L-Tyrosine + 2-Oxoglutarate <=> 3-(4-Hydroxyphenyl)pyruvate + L-Glutamate (R00734, EC 2.6.1.1, 2.6.1.9). Catalysed by aspartate aminotransferase: RBU61_07510, RBU61_07660; histidinol-phosphate aminotransferase: hisC (RBU61_02390).
